S-adenosyl-L-methionine biosynthesis in Rhizophagus irregularis DAOM 181602=DAOM 197198

Class: Amino-acid biosynthesis. Proteins placed by automatic annotation (unreviewed entries).

Sub-pathway: S-adenosyl-L-methionine from L-methionine
Step 1 of 1: methionine adenosyltransferase (EC 2.5.1.6). Genes: GLOIN_2v1508782 (U9U9I2)
  L-methionine + ATP + H2O = S-adenosyl-L-methionine + phosphate + diphosphate [RHEA:21080]

Not placed at a step:
Other members. Genes: GLOIN_2v1548396 (A0A2H5RG07)
